Organism: Mus musculus (translated from human by orthology)
Evidence: text mining, prediction, high-throughput screens or automatic expansion of pathway diagrams; not curated as such by hand

Text-mined or predicted regulation:
- E2f4 (Transcription factor E2F4) regulates transcription of [this gene product] [HTRIdb, PAZAR, DoRothEA confidence D; PMID 17531812]
- Transcription factors without a cited paper, each regulates transcription of [this gene product]: Arid2, Bhlhe40, Foxj2, Hnf4g, Nfkb1, Nr2f6, Pax5, Prdm14, Relb, Tcf3, Zeb1, Znf639 [ReMap, DoRothEA confidence D]; Cebpa, Ctcf, Egr1, Esr1, Ets1, Foxa1, Hnf4a, Runx1 [PAZAR, DoRothEA confidence D]; Ep300, Sp1 [ENCODE-distal]; Nr3c1 [ENCODE-proximal]; Stat1 [PAZAR, ReMap, DoRothEA confidence B]; Tfap2c [JASPAR, PAZAR, DoRothEA confidence C]

Target: Rassf4
Identifier: Q8CB96
Protein name: Ras association domain-containing protein 4